RNA biosynthesis > transcriptional regulation > transcriptional co-activator (P15)
Citrus clementina, MapMan bin assignment (PLAZA 5.0)

Identifier: 15.5.53
Parent bin: RNA biosynthesis > transcriptional regulation

Genes assigned to this bin (3):
- LOC18042644 (RNA polymerase II transcriptional coactivator KIWI)
- LOC18046323 (RNA polymerase II transcriptional coactivator KELP)
- LOC18047544 (uncharacterized LOC18047544)
